Organism: Phocoenobacter uteri. Proteins placed by automatic annotation (unreviewed entries).

Sub-pathway: glycine from L-serine
Step 1 of 1: glycine hydroxymethyltransferase (EC 2.1.2.1). Genes: glyA (NCTC12872_01276, A0A379CAI1)
  (6R)-5,10-methylene-5,6,7,8-tetrahydrofolate + glycine + H2O = (6S)-5,6,7,8-tetrahydrofolate + L-serine [RHEA:15481]

Pathway: glycine biosynthesis (amino-acid biosynthesis) in Phocoenobacter uteri.
